L-methionine biosynthesis via salvage pathway in Streptococcus urinalis 2285-97

Class: Amino-acid biosynthesis. Proteins placed by automatic annotation (unreviewed entries).

Sub-pathway: S-methyl-5-thio-alpha-D-ribose 1-phosphate from S-methyl-5'-thioadenosine (hydrolase route)
Step 1 of 2: adenosylhomocysteine nucleosidase (EC 3.2.2.9). Genes: mtnN (STRUR_1692, G5KCF4)
  5'-deoxyadenosine + H2O = 5-deoxy-D-ribose + adenine [RHEA:29859]
